Organism: Bifidobacterium callitrichos. Proteins placed by automatic annotation (unreviewed entries).

Other members. Genes: lspA (CPA40_07090, A0A2T3G9Q1)

Pathway: lipoprotein biosynthesis (signal peptide cleavage) (protein modification) in Bifidobacterium callitrichos.
